ZNF696: predicted functional interactions
Reactome functional interaction network. Organism: Homo sapiens.

ZNF696 has a predicted functional interaction (classifier score) with GLI4 (0.97), PEG3 (0.89), SNAI3 (0.89), ZBTB11 (0.89), ZFP1 (0.89), ZFP14 (0.89), ZFP28 (0.89), ZFP3 (0.89), ZFP30 (0.89), ZFP37 (0.89), ZFP41 (0.93), ZFP57 (0.89), ZFP69 (0.89), ZFP69B (0.89), ZFP82 (0.89), ZFP92 (0.89), ZIK1 (0.89), ZIM3 (0.91), ZKSCAN7 (0.89), ZNF100 (0.89), ZNF117 (0.89), ZNF12 (0.89), ZNF121 (0.89), ZNF132 (0.91), ZNF135 (0.89), ZNF140 (0.89), ZNF142 (0.91), ZNF154 (0.89), ZNF16 (0.89), ZNF160 (0.89), ZNF169 (0.88), ZNF17 (0.89), ZNF181 (0.89), ZNF182 (0.89), ZNF189 (0.89), ZNF19 (0.89), ZNF213 (0.90), ZNF221 (0.89), ZNF23 (0.89), ZNF248 (0.89), ZNF25 (0.89), ZNF250 (0.89), ZNF251 (0.90), ZNF256 (0.89), ZNF260 (0.89), ZNF263 (0.89), ZNF264 (0.89), ZNF28 (0.89), ZNF283 (0.89), ZNF284 (0.89), ZNF286A (0.89), ZNF286B (0.89), ZNF30 (0.89), ZNF300 (0.91), ZNF302 (0.89), ZNF304 (0.89), ZNF311 (0.89), ZNF317 (0.89), ZNF320 (0.89), ZNF324 (0.89), ZNF324B (0.89), ZNF333 (0.89), ZNF334 (0.89), ZNF33A (0.89), ZNF347 (0.89), ZNF35 (0.91), ZNF354A (0.89), ZNF354B (0.89), ZNF354C (0.89), ZNF358 (0.91), ZNF37A (0.89), ZNF383 (0.91), ZNF391 (0.89), ZNF404 (0.88), ZNF415 (0.89), ZNF416 (0.89), ZNF417 (0.88), ZNF420 (0.89), ZNF430 (0.89), ZNF436 (0.89), ZNF440 (0.88), ZNF441 (0.89), ZNF444 (0.89), ZNF454 (0.91), ZNF461 (0.89), ZNF467 (0.89), ZNF468 (0.89), ZNF470 (0.89), ZNF471 (0.89), ZNF479 (0.89), ZNF483 (0.89), ZNF486 (0.91), ZNF490 (0.91), ZNF491 (0.89), ZNF492 (0.89), ZNF506 (0.89), ZNF510 (0.89), ZNF514 (0.89), ZNF517 (0.91), ZNF519 (0.89), ZNF526 (0.90), ZNF527 (0.89), ZNF528 (0.89), ZNF529 (0.89), ZNF530 (0.89), ZNF534 (0.91), ZNF540 (0.88), ZNF544 (0.89), ZNF546 (0.89), ZNF547 (0.89), ZNF548 (0.91), ZNF549 (0.91), ZNF551 (0.89), ZNF552 (0.89), ZNF554 (0.91), ZNF556 (0.89), ZNF557 (0.89), ZNF558 (0.89), ZNF560 (0.89), ZNF561 (0.89), ZNF562 (0.89), ZNF565 (0.89), ZNF566 (0.89), ZNF570 (0.89), ZNF571 (0.89), ZNF573 (0.89), ZNF577 (0.89), ZNF578 (0.89), ZNF582 (0.89), ZNF583 (0.89), ZNF584 (0.91), ZNF585A (0.89), ZNF586 (0.89), ZNF596 (0.89), ZNF607 (0.89), ZNF610 (0.89), ZNF611 (0.89), ZNF614 (0.88), ZNF615 (0.89), ZNF616 (0.89), ZNF619 (0.89), ZNF620 (0.89), ZNF623 (0.93), ZNF624 (0.89), ZNF626 (0.89), ZNF628 (0.89), ZNF630 (0.89), ZNF641 (0.89), ZNF648 (0.89), ZNF660 (0.89).
ZNF696 has a predicted functional interaction (classifier score) with ZNF664 (0.89), ZNF665 (0.89), ZNF669 (0.89), ZNF670 (0.88), ZNF674 (0.89), ZNF676 (0.89), ZNF677 (0.89), ZNF680 (0.89), ZNF681 (0.89), ZNF682 (0.89), ZNF684 (0.91), ZNF689 (0.89), ZNF692 (0.89), ZNF699 (0.89), ZNF7 (0.93), ZNF70 (0.89), ZNF701 (0.89), ZNF705A (0.89), ZNF705G (0.89), ZNF707 (0.96), ZNF713 (0.89), ZNF714 (0.89), ZNF716 (0.89), ZNF718 (0.89), ZNF730 (0.89), ZNF732 (0.89), ZNF736 (0.89), ZNF737 (0.89), ZNF74 (0.89), ZNF749 (0.89), ZNF75A (0.89), ZNF75D (0.89), ZNF761 (0.89), ZNF764 (0.89), ZNF766 (0.89), ZNF77 (0.89), ZNF773 (0.89), ZNF774 (0.88), ZNF775 (0.89), ZNF776 (0.89), ZNF777 (0.89), ZNF780A (0.89), ZNF789 (0.89), ZNF790 (0.89), ZNF793 (0.89), ZNF80 (0.91), ZNF805 (0.89), ZNF81 (0.91), ZNF813 (0.89), ZNF816 (0.89), ZNF837 (0.89), ZNF860 (0.89), ZNF875 (0.89), ZNF879 (0.89), ZNF891 (0.89), ZNF90 (0.89), ZNF92 (0.89), ZNF98 (0.89), ZSCAN10 (0.89), ZSCAN2 (0.89), ZSCAN22 (0.90), ZSCAN4 (0.89), ZSCAN5A (0.89).